N-acetylneuraminate degradation in Bubo bubo

Class: Amino-sugar metabolism. Proteins placed by automatic annotation (unreviewed entries).

Sub-pathway: D-fructose 6-phosphate from N-acetylneuraminate
Step 4 of 5: N-acetylglucosamine-6-phosphate deacetylase (EC 3.5.1.25). Genes: ENSBOBG00000011930.1 (A0A8C0FJE6)
  N-acetyl-D-glucosamine 6-phosphate + H2O = D-glucosamine 6-phosphate + acetate [RHEA:22936]
